Organism: Citrullus lanatus

Inferred computationally, by protein orthology, from the curated rice pathway; names of forms and residue numbers follow that pathway's proteins.

Steps in order:

(1) chorismate mutase
Inputs: CRSM [plastid stroma]
Outputs: prephenate [cytosol]
Catalyst: chorismate mutase [cytosol], chorismate mutase activity (EC 5.4.99.5)
Where:
  CRSM = chorismic acid
  prephenate = prephenic acid
  chorismate mutase = any of Cla021025, Homologues of chorismate mutase (LOC_OS01G55870.1)
  Homologues of chorismate mutase (LOC_OS01G55870.1) = any of Cla016969, Cla016538
Followed by: step 2

(2) prephenate dehydratase
Inputs: prephenate
Outputs: phenylpyruvate + H2O + CO2
Compartment: cytosol
Catalyst: Cla013247, prephenate dehydratase activity (EC 4.2.1.51)
Where:
  phenylpyruvate = keto-phenylpyruvic acid
Followed by: step 3

(3) aromatic amino acid transferase
Inputs: phenylpyruvate + L-Glu
Outputs: L-Phe + 2OG
Compartment: cytosol
Catalyst: Cla023356, aromatic-amino-acid:2-oxoglutarate transaminase activity (EC 2.6.1.57)
Where:
  L-Glu = L-glutamate(1-)
  L-Phe = L-phenylalanine zwitterion
  2OG = 2-oxoglutarate(2-)
Leads on, in another pathway, to: Conversion of cytosolic phenylpyruvate into phenylacetaldehyde; Phenylalanine ammonia-lyase

Genes (5): Cla013247, Cla016538, Cla016969, Cla021025, Cla023356

These steps make up the pathway: Phenylalanine biosynthesis I
Plant Reactome R-CLA-1119389; GO: obsolete L-phenylalanine biosynthetic process from chorismate via phenylpyruvate (GO:0033585)

Part of: Amino acid biosynthesis